EMBL GEMs Pasteurella multocida ATCC 43137: Cysteine Metabolism
Organism: Pasteurella multocida ATCC 43137
12 reactions and 18 genes.
The model file names no subsystems; reactions are grouped by the subsystem or pathway that their identifiers have in BiGG, VMH, KEGG or MetaCyc, so a group may be only a fragment of its pathway.

- Cys-Gly + H2O → L-Cysteine + Glycine in the cytosol. Alanyl aminopeptidase (cys-gly) (EC 3.4.13.18), encoded by A6J57_RS00735 [WP_005721328_1] or A6J57_RS05200 [WP_005757556_1] or WP_014326017.1 or WP_014326234.1 or WP_016504256.1.
- L-Cysteine + H2O → Hydrogen sulfide + Ammonium + Pyruvate in the cytosol. Cysteine Desulfhydrase (EC 4.4.1.8), encoded by tnaA [WP_005754976_1] or WP_014326113.1.
- O-Acetyl-L-serine + Hydrogen sulfide → Acetate + L-Cysteine + H+ in the cytosol. Cysteine synthase (EC 2.5.1.65), encoded by cysK [WP_005724573_1].
- L-Cysteine → L-Alanine + Sulfur in the cytosol. Cysteine desulfurase, encoded by A6J57_RS00735 [WP_005721328_1].
- ATP + GTP + H2O + Sulfate → Adenosine 5'-phosphosulfate + GDP + Phosphate + Diphosphate in the cytosol. Sulfate adenyltransferase (EC 2.7.7.4), encoded by tuf [WP_005751979_1].
- Adenosine 5'-phosphosulfate + ATP → ADP + H+ + 3'-Phosphoadenylyl sulfate in the cytosol. Adenylyl-sulfate kinase (EC 2.7.1.25), encoded by WP_014325757.1.
- 3'-Phosphoadenylyl sulfate + Reduced thioredoxin → 2 H+ + Adenosine 3',5'-bisphosphate + Sulfite + Oxidized thioredoxin in the cytosol. Phosphoadenylyl-sulfate reductase (thioredoxin) (EC 1.8.4.8), encoded by WP_005717197.1.
- H2O + Adenosine 3',5'-bisphosphate → AMP + Phosphate in the cytosol. 3',5'-bisphosphate nucleotidase (EC 3.1.3.7), encoded by cysQ [WP_005718234_1].
- 5 H+ + 3 NADPH + Sulfite → 3 H2O + Hydrogen sulfide + 3 NADP+ in the cytosol. Sulfite reductase  NADPH2 (EC 1.8.1.2), encoded by mioC [WP_005755058_1].
- Glutaredoxin (reduced) + 3'-Phosphoadenylyl sulfate → Glutaredoxin (oxidized) + 2 H+ + Adenosine 3',5'-bisphosphate + Sulfite in the cytosol. Phosphoadenylyl-sulfate reductase (glutaredoxin) (EC 1.8.4.8), encoded by A6J57_RS08550 [WP_005716684_1] or grxD [WP_005722395_1] or A6J57_RS03215 [WP_005723952_1].
- Acetyl-CoA + L-Serine ⇌ O-Acetyl-L-serine + CoA in the cytosol. Serine O-acetyltransferase (EC 2.3.1.30), encoded by cysE [WP_005717958_1].
- O-Acetyl-L-serine + Thiosulfate → Acetate + S-Sulfo-L-cysteine in the cytosol. O-acetyl-L-serine sulfhydrylase (EC 2.5.1.47), encoded by WP_014325777.1.